Propanoate degradation in Thermosynechococcus sichuanensis E542

Class: Organic acid metabolism. Proteins placed by automatic annotation (unreviewed entries).

Member: aconitate hydratase (EC 4.2.1.3); 2-methylisocitrate dehydratase (EC 4.2.1.99). Genes: acnB (D3A95_01720, A0A7D6EVH1)
  citrate = D-threo-isocitrate [RHEA:10336]
  (2S,3R)-3-hydroxybutane-1,2,3-tricarboxylate = 2-methyl-cis-aconitate + H2O [RHEA:17941]
